Tetrahydrofolate biosynthesis in Pseudohaliea rubra DSM 19751

Class: Cofactor biosynthesis. Proteins placed by automatic annotation (unreviewed entries).

Sub-pathway: 2-amino-4-hydroxy-6-hydroxymethyl-7,8-dihydropteridine diphosphate from 7,8-dihydroneopterin triphosphate
Step 3 of 4: dihydroneopterin aldolase (EC 4.1.2.25); 7,8-dihydroneopterin epimerase (EC 5.1.99.8). Genes: HRUBRA_01592 (A0A095VR36)
  7,8-dihydroneopterin = 6-hydroxymethyl-7,8-dihydropterin + glycolaldehyde [RHEA:10540]
  7,8-dihydroneopterin = 7,8-dihydromonapterin [RHEA:45328]

Sub-pathway: 7,8-dihydrofolate from 2-amino-4-hydroxy-6-hydroxymethyl-7,8-dihydropteridine diphosphate and 4-aminobenzoate
Step 1 of 2: dihydropteroate synthase (EC 2.5.1.15). Genes: HRUBRA_02667 (A0A095WVL7)
  (7,8-dihydropterin-6-yl)methyl diphosphate + 4-aminobenzoate = 7,8-dihydropteroate + diphosphate [RHEA:19949]

Sub-pathway: 5,6,7,8-tetrahydrofolate from 7,8-dihydrofolate
Step 1 of 1: dihydrofolate reductase (EC 1.5.1.3). Genes: HRUBRA_01312 (A0A095VSR9)
  (6S)-5,6,7,8-tetrahydrofolate + NADP(+) = 7,8-dihydrofolate + NADPH + H(+) [RHEA:15009]

Not placed at a step:
Other members. Genes: HRUBRA_02686 (A0A095VNN3), HRUBRA_01591 (A0A095WYX5)
